Organism: Brachypodium distachyon
Source: MapMan bin assignment (PLAZA 5.0)

Helicase activities (13):
- Bradi1g44495
- Bradi3g03571
- LOC100821046 (pre-mRNA-splicing factor ATP-dependent RNA helicase DEAH10)
- LOC100821076 (DExH-box ATP-dependent RNA helicase DExH14)
- LOC100824690 (DEAD-box ATP-dependent RNA helicase 15)
- LOC100826234 (DEAD-box ATP-dependent RNA helicase 15)
- LOC100826546 (DEAD-box ATP-dependent RNA helicase 15)
- LOC100827281 (DExH-box ATP-dependent RNA helicase DExH12)
- LOC100828951 (DEAD-box ATP-dependent RNA helicase 21)
- LOC100830086 (pre-mRNA-splicing factor ATP-dependent RNA helicase DEAH7)
- LOC100834233 (pre-mRNA-splicing factor ATP-dependent RNA helicase DEAH1)
- LOC100835841 (pre-mRNA-splicing factor ATP-dependent RNA helicase DEAH1-like)
- LOC100846703 (DEAD-box ATP-dependent RNA helicase 42)

Factor (1):
- LOC100838808 (gem-associated protein 2)

Intron-Lariat (ILS) complex (4):
- LOC100824836 (probable pre-mRNA-splicing factor ATP-dependent RNA helicase DEAH3)
- LOC100835462 (septin and tuftelin-interacting protein 1 homolog 1)
- LOC100841329 (transcriptional repressor ILP1)
- LOC104581395 (septin and tuftelin-interacting protein 1 homolog 1)

MapMan bin: RNA processing > pre-mRNA splicing > spliceosome assembly and disassembly
Identifier: 16.2.7
Parent bin: RNA processing > pre-mRNA splicing
Child terms with annotated genes: RNA processing > pre-mRNA splicing > spliceosome assembly and disassembly > RNA helicase activities (13); RNA processing > pre-mRNA splicing > spliceosome assembly and disassembly > assembly factor (GEMIN2) (1); RNA processing > pre-mRNA splicing > spliceosome assembly and disassembly > Intron-Lariat Spliceosome (ILS) complex (4)
